sucrose biosynthesis I (from photosynthesis)

Organism: Coccomyxa subellipsoidea C-169
Source: CsubellipsoideaCyc 1.0 (computationally predicted pathway/genome database)

Steps:
1. 3-phospho-D-glycerate + ATP <=> 1,3-bisphospho-D-glycerate + ADP (EC 2.7.2.3; PHOSGLYPHOS-RXN)
   enzyme: phosphoglycerate kinase, encoded by 53354, 39868, 17028; evidence: computational
2. H+ + 1,3-bisphospho-D-glycerate + NADH <=> D-glyceraldehyde 3-phosphate + phosphate + NAD+ (EC 1.2.1.12; GAPOXNPHOSPHN-RXN)
   enzyme: glyceraldehyde 3-phosphate dehydrogenase, encoded by 53355, 26453; evidence: computational
3. glycerone phosphate + D-glyceraldehyde 3-phosphate <=> fructose 1,6-bisphosphate (EC 4.1.2.13; F16ALDOLASE-RXN)
   enzyme: fructose bisphosphate aldolase, encoded by 11707, 34109, 29980, 52754; evidence: computational
4. fructose 1,6-bisphosphate + H2O => β-D-fructofuranose 6-phosphate + phosphate (EC 3.1.3.11; F16BDEPHOS-RXN)
   enzyme: fructose-1,6-bisphosphatase, encoded by 57295, 53601, 27479, 54417; evidence: computational
5. β-D-fructofuranose 6-phosphate <=> D-glucopyranose 6-phosphate (EC 5.3.1.9; PGLUCISOM-RXN)
   enzyme: phosphoglucose isomerase, encoded by 13058; evidence: computational
[UDP-glucose biosynthesis]
6. D-glucopyranose 6-phosphate <=> α-D-glucopyranose 1-phosphate (EC 5.4.2.2; PHOSPHOGLUCMUT-RXN)
   enzyme: phosphoglucomutase, encoded by 34730, 67798, 31127, 30193; evidence: computational
7. α-D-glucopyranose 1-phosphate + UTP + H+ => UDP-α-D-glucose + diphosphate (EC 2.7.7.64, 2.7.7.9; GLUC1PURIDYLTRANS-RXN)
   enzyme: UTP:glucose-1-phosphate uridylyltransferase, encoded by 35271, 27155, 53837; evidence: computational
8. UDP-α-D-glucose + β-D-fructofuranose 6-phosphate => sucrose 6F-phosphate + UDP + H+ (EC 2.4.1.14; SUCROSE-PHOSPHATE-SYNTHASE-RXN)
   enzyme: sucrose phosphate synthase, encoded by 39769, 48006, 15248; evidence: computational
   follows step 4
9. sucrose 6F-phosphate + H2O => sucrose + phosphate (EC 3.1.3.24; SUCROSE-PHOSPHATASE-RXN)
   no enzyme is linked to this step in the database

Genes (25): 53354, 39868, 17028, 53355, 26453, 11707, 34109, 29980, 52754, 57295, 53601, 27479, 54417, 13058, 34730, 67798, 31127, 30193, 35271, 27155, 53837, 39769, 48006, 15248, 53808

Identifier: SUCSYN-PWY
Synonyms: sucrose biosynthesis I (from Calvin cycle intermediates); sucrose biosynthesis I
Pathway class: Sucrose Biosynthesis
Sub-pathways: UDP-glucose biosynthesis
Linked pathways: glycerone phosphate -> Calvin-Benson-Bassham cycle; 3-phospho-D-glycerate -> Calvin-Benson-Bassham cycle
Evidence: computational

Summary:
Supporting evidence for this pathway in Coccomyxa subellipsoidea C-169: This pathway is on the list of Common Viridiplantae Pathways, which includes pathways that are thought to be present in all or most Viridiplantae species including algae. 

Summary from MetaCyc:

General Background

Sucrose is the major product of photosynthesis in most plants and is known to be essential for their growth, development, carbon storage, signal transduction and stress protection [PMID 11005202]. Sucrose is also found in cyanobacteria, and the ability to synthesize sucrose is a widespread feature of these organisms [PMID 21054739]. In addition, sucrose is produced by many nonphotosynthetic aerobic methanotrophic and methanol-utilizing bacteria [PMID 1055047, 12656177, 14529181, 23808151, 23865613].

In photosynthetic organisms, the product of photosynthetic carbon fixation (D-glyceraldehyde 3-phosphate) is transported from the chloroplast into the cytoplasm, where it is transformed to β-D-fructofuranose 6-phosphate by enzymes of the gluconeogenesis pathway. In plants, β-D-fructofuranose 6-phosphate is used to synthesize sucrose, the form in which most fixed organic carbon is translocated from photosynthetic tissue to non-photosynthetic organs. Sucrose also provides substrates for plant storage glycosides such as starch and fructans. Storage glycosides, including sucrose, are mobilized and utilized during seed germination and plant growth.

In marine and freshwater cyanobacteria, sucrose fulfils a different role. It is often synthesized in response to salt or temperature stress and seems to maintain the osmotic balance and to stabilize protein and membrane structure and function [PMID 7854254]. Methanotrophic and methanol-utilizing bacteria also synthesize sucrose as a secondary osmotic compound, along with the major compatible solute ectoine (see sucrose biosynthesis III).

About This Pathway

Sucrose synthesis is performed by generating the phosphorylated form, sucrose 6F-phosphate (the "F" indicates that the phosphate group is attached to the furanose moiety), followed by dephosphorylation. The first step is catalyzed by EC 2.4.1.14, which condenses β-D-fructofuranose 6-phosphate with UDP-α-D-glucose. The second step is catalyzed by EC 3.1.3.24, which hydrolyzes sucrose 6F-phosphate to sucrose. In photosynthetic organisms both precursors originate from photosynthetic-derived carbon, via β-D-fructofuranose 6-phosphate [PMID 20026474].

Most plant possess another enzyme that can form sucrose - EC 2.4.1.13. However, the name of this enzyme is misleading, since it has been shown that under most physiological conditions it catalyzes a sucrose cleavage reaction, and is thus involved in sucrose degradation (see sucrose degradation II (sucrose synthase)).
